DNA replication in Crucibulum laeve

Class: Genetic information processing. Proteins placed by automatic annotation (unreviewed entries).

Member: ribonucleoside-diphosphate reductase (EC 1.17.4.1). Genes: BDQ12DRAFT_638059 (A0A5C3LL59)
  a 2'-deoxyribonucleoside 5'-diphosphate + [thioredoxin]-disulfide + H2O = a ribonucleoside 5'-diphosphate + [thioredoxin]-dithiol [RHEA:23252]
